Organism: Tritonibacter mobilis F1926, genome GCF_000376545.2 (Alphaproteobacteria); 10 of 10 orthologous groups of one pathway present.

- PyrB, Asparta (COG0540; Hte carbamoyltransferase, catalytic subunit): K529_RS20410 (WP_005623776.1, 319 aa)
- PyrC, Dihydroorotase (COG0418; EC 3.5.2.3): K529_RS05305 (WP_046002185.1, 346 aa)
- AllB, Dihydroorotase (COG0044; EC 3.5.2.3): K529_RS01445 (WP_040642375.1, 484 aa), K529_RS06095 (WP_046002164.1, 484 aa), K529_RS20400 (WP_046002614.1, 436 aa)
- PyrD, Dihydroorotate dehydrogenase (COG0167; EC 1.3.5.2): K529_RS05825 (WP_005619488.1, 352 aa), K529_RS06080 (WP_046002165.1, 434 aa)
- PyrE, Orotate phosphoribosyltransferase (COG0461; EC 2.4.2.10): K529_RS05300 (WP_040643227.1, 226 aa)
- PyrF, Orotidine-5'-phosphate decarboxylase (COG0284; EC 4.1.1.23): K529_RS00720 (WP_005648643.1, 243 aa)
- Adk, Adenylate kinase (COG0563; EC 2.7.4.3): K529_RS01115 (WP_005621812.1, 193 aa), K529_RS01635 (WP_046002522.1, 177 aa), K529_RS06130 (WP_005622596.1, 227 aa)
- PyrH, Uridylate kinase (COG0528; EC 2.7.4.22): K529_RS06505 (WP_040642010.1, 249 aa)
- Ndk, Nucleoside diphosphate kinase (COG0105; EC 2.7.4.6): K529_RS08610 (WP_005616290.1, 140 aa)
- PyrG, CTP synthase (UTP-ammonia lyase) (COG0504; EC 6.3.4.2): K529_RS04200 (WP_005620851.1, 547 aa)

Pathway or system: Pyrimidine biosynthesis.
